Dimethylallyl diphosphate biosynthesis in Lentinula edodes

Class: Isoprenoid biosynthesis. Proteins placed by automatic annotation (unreviewed entries).

Sub-pathway: dimethylallyl diphosphate from isopentenyl diphosphate
Step 1 of 1: isopentenyl-diphosphate Delta-isomerase (EC 5.3.3.2). Genes: LENED_005344 (A0A1Q3E8P0)
  isopentenyl diphosphate = dimethylallyl diphosphate [RHEA:23284]
